Adenosylcobalamin biosynthesis in Geobacillus genomosp. 3

Class: Cofactor biosynthesis. Proteins placed by automatic annotation (unreviewed entries).

Sub-pathway: cob(II)yrinate a,c-diamide from sirohydrochlorin (anaerobic route)
Step 6 of 10: cobalt-precorrin-5B (C(1))-methyltransferase (EC 2.1.1.195). Genes: cbiD (M493_09295, S5ZNT9)
  Co-precorrin-5B + S-adenosyl-L-methionine = Co-precorrin-6A + S-adenosyl-L-homocysteine [RHEA:26285]
Step 10 of 10: cobyrinate a,c-diamide synthase (glutamine-hydrolyzing) (EC 6.3.5.11). Genes: cbiA (M493_09270, S5ZNT3)
  cob(II)yrinate + 2 L-glutamine + 2 ATP + 2 H2O = cob(II)yrinate a,c diamide + 2 L-glutamate + 2 ADP + 2 phosphate + 2 H(+) [RHEA:26289]

Sub-pathway: adenosylcobalamin from cob(II)yrinate a,c-diamide
Step 2 of 7: corrinoid adenosyltransferase (EC 2.5.1.17). Genes: M493_11640 (S6A2V4)
  2 cob(II)alamin + reduced [electron-transfer flavoprotein] + 2 ATP = 2 adenosylcob(III)alamin + 2 triphosphate + oxidized [electron-transfer flavoprotein] + 3 H(+) [RHEA:28671]
  2 cob(II)yrinate a,c diamide + reduced [electron-transfer flavoprotein] + 2 ATP = 2 adenosylcob(III)yrinate a,c-diamide + 2 triphosphate + oxidized [electron-transfer flavoprotein] + 3 H(+) [RHEA:11528]
Step 5 of 7: adenosylcobinamide-phosphate guanylyltransferase (EC 2.7.7.62); adenosylcobinamide kinase (EC 2.7.1.156). Genes: M493_11660 (S5ZE73)
  adenosylcob(III)inamide phosphate + GTP + H(+) = adenosylcob(III)inamide-GDP + diphosphate [RHEA:22712]
  adenosylcob(III)inamide + GTP = adenosylcob(III)inamide phosphate + GDP + H(+) [RHEA:15765]
  adenosylcob(III)inamide + ATP = adenosylcob(III)inamide phosphate + ADP + H(+) [RHEA:15769]
Step 7 of 7: adenosylcobinamide-GDP ribazoletransferase (EC 2.7.8.26). Genes: cobS (M493_11655, S5Z0Q8)
  alpha-ribazole 5'-phosphate + adenosylcob(III)inamide-GDP = adenosylcob(III)alamin 5'-phosphate + GMP + H(+) [RHEA:23560]
  alpha-ribazole + adenosylcob(III)inamide-GDP = adenosylcob(III)alamin + GMP + H(+) [RHEA:16049]

Not placed at a step:
Member: threonine-phosphate decarboxylase (EC 4.1.1.81). Genes: M493_11665 (S6A2V7)
  O-phospho-L-threonine + H(+) = (R)-1-aminopropan-2-yl phosphate + CO2 [RHEA:11492]
Other members. Genes: M493_09300 (S5YZH2), cobQ (M493_09265, S5Z598), M493_09290 (S5Z5A6), M493_09315 (S5Z5B1), M493_11645 (S5Z6S9), cobD (M493_11670, S5Z6T6), cbiF (M493_09280, S5ZD21), M493_09305 (S5ZD27), cbiN (M493_09330, S5ZD33), M493_09285 (S6A265), cbiM (M493_09335, S6A273)
